FMN biosynthesis in Flavobacterium silvisoli

Class: Cofactor biosynthesis. Proteins placed by automatic annotation (unreviewed entries).

Sub-pathway: FMN from riboflavin (ATP route)
Step 1 of 1: riboflavin kinase (EC 2.7.1.26); FAD synthase (EC 2.7.7.2). Genes: EZL74_03325 (A0A4Q9Z3J7)
  riboflavin + ATP = FMN + ADP + H(+) [RHEA:14357]
  FMN + ATP + H(+) = FAD + diphosphate [RHEA:17237]
